Fc gamma R-mediated phagocytosis - Propithecus coquereli (Coquerel's sifaka)
KEGG pathway pcoq04666
Organism: Propithecus coquereli (Coquerel's sifaka) (Eukaryotes > Animals > Mammals > Primates)
Genes are placed on KEGG's reference pathway by orthology. The organism may not use every step.
Class: Organismal Systems > Immune system

Phagocytosis plays an essential role in host-defense mechanisms through the uptake and destruction of infectious pathogens. Specialized cell types including macrophages, neutrophils, and monocytes take part in this process in higher organisms. After opsonization with antibodies (IgG), foreign extracellular materials are recognized by Fc gamma receptors. Cross-linking of Fc gamma receptors initiates a variety of signals mediated by tyrosine phosphorylation of multiple proteins, which lead through the actin cytoskeleton rearrangements and membrane remodeling to the formation of phagosomes. Nascent phagosomes undergo a process of maturation that involves fusion with lysosomes. The acquisition of lysosomal proteases and release of reactive oxygen species are crucial for digestion of engulfed materials in phagosomes.

## Interactions and regulation (reference wiring, genes placed by orthology)
* PTPRC activates HCK/LYN by dephosphorylation.
* HCK/LYN activates 105821782 [FCGR1A], FCGR2A, 105806406 [FCGR3] and GAB2 by phosphorylation.
* GAB2 binds PIK3CA group (PIK3CA, PIK3CD, PIK3CB, PIK3R3, PIK3R2, PIK3R1).
* PIK3CA group activates PLCG1/PLCG2 by binding.
* PIK3CA group indirectly activates the complex of DNM2 + BIN1/AMPH.
* PIK3CA group activates Phosphatidylinositol-3,4,5-trisphosphate.
* Phosphatidylinositol-3,4,5-trisphosphate binds PLCG1/PLCG2.
* Phosphatidylinositol-3,4,5-trisphosphate activates PLD1/PLD2 and AKT3/AKT1/AKT2.
* Phosphatidylinositol-3,4,5-trisphosphate indirectly activates MYO10.
* AKT3/AKT1/AKT2 activates RPS6KB1/RPS6KB2.
* PLCG1/PLCG2 activates D-myo-Inositol 1,4,5-trisphosphate and Diacylglycerol.
* Diacylglycerol activates PRKCD/PRKCE.
* PRKCD/PRKCE inhibits MARCKS/MARCKSL1/105818217 [MARCKSL1] by phosphorylation.
* PRKCD/PRKCE activates RAF1 and PLA2G6.
* RAF1 activates MAP2K1 by phosphorylation.
* MAP2K1 activates MAPK1/MAPK3 by phosphorylation.
* MAPK1/MAPK3 activates PLA2G4A group (PLA2G4A, PLA2G4B, PLA2G4E, PLA2G4D, PLA2G4F).
* PLA2G4A group activates Arachidonate.
* PLA2G6 activates Arachidonate.
* PLD1/PLD2 activates SPHK2/SPHK1.
* PLD1/PLD2 activates Phosphatidate.
* Phosphatidate activates PIP5K1B/PIP5K1C/PIP5K1A and PLPP3/PLPP2/PLPP1.
* PLPP3/PLPP2/PLPP1 activates Diacylglycerol.
* PIP5K1B/PIP5K1C/PIP5K1A activates 1-Phosphatidyl-D-myo-inositol 4,5-bisphosphate.
* 1-Phosphatidyl-D-myo-inositol 4,5-bisphosphate binds SCIN/GSN (indirect effect).
* 1-Phosphatidyl-D-myo-inositol 4,5-bisphosphate activates WAS.
* WAS activates ACTR2 group (ACTR2, ACTR3, ARPC5L, ARPC5, ARPC4, ARPC3, ARPC1A, ARPC1B, ARPC2, 105821655 [ACTR3], 105811778 [ARPC1A_B]).
* SPHK2/SPHK1 activates Sphingosine 1-phosphate.
* 105806406 [FCGR3] binds SYK.
* 105806406 [FCGR3] binds CRK/CRKL (indirect effect).
* SYK activates PIK3CA group and PLCG1/PLCG2 by phosphorylation.
* SYK indirectly activates PLD1/PLD2, ARF6 and VAV1/VAV3/105826682 [VAV].
* ARF6 activates PLD1/PLD2 and PIP5K1B/PIP5K1C/PIP5K1A.
* VAV1/VAV3/105826682 [VAV] activates RAC1/RAC2.
* VAV1/VAV3/105826682 [VAV] indirectly activates CDC42.
* CDC42 activates the complex of WAS + VASP.
* RAC1/RAC2 activates PIP5K1B/PIP5K1C/PIP5K1A and PAK1.
* RAC1/RAC2 indirectly activates WASF1/WASF2/WASF3 and ARF6.
* WASF1/WASF2/WASF3 activates ACTR2 group.
* PAK1 activates LIMK1/LIMK2 by phosphorylation.
* LIMK1/LIMK2 inhibits CFL2/CFL1 by phosphorylation.
* CRK/CRKL activates DOCK1 by binding.
* DOCK1 activates RAC1/RAC2.
* FCGR2A binds SYK.
* FCGR2A binds CRK/CRKL (indirect effect).
* 105821782 [FCGR1A] binds SYK.
* 105821782 [FCGR1A] binds CRK/CRKL (indirect effect).
* FCGR2B binds INPP5D/INPPL1.
* LAT binds PIK3CA group.
* 105822769 [IGH]/105825941 [IGH] activates 105821782 [FCGR1A], FCGR2A and 105806406 [FCGR3] by binding.
* Calcium cation activates PRKCA/PRKCB/PRKCG and SCIN/GSN.
* PRKCA/PRKCB/PRKCG activates PLA2G6 and NCF1.
* ASAP2/ASAP1/ASAP3 activates ARF6.

## Genes
* HCK (105804972): tyrosine-protein kinase HCK isoform X1 [K08893; EC 2.7.10.2]
* RAC2 (105805204): ras-related C3 botulinum toxin substrate 2 [K07860]
* PLA2G6 (105805284): 85/88 kDa calcium-independent phospholipase A2 isoform X1 [K16343; EC 3.1.1.4]
* SCIN (105805784): adseverin [K05768]
* PRKCD (105805862): protein kinase C delta type [K06068; EC 2.7.11.13]
* ARPC1A (105805925): actin-related protein 2/3 complex subunit 1A [K05757]
* RAC1 (105805988): ras-related C3 botulinum toxin substrate 1 isoform X1 [K04392]
* ARPC1B (105805992): actin-related protein 2/3 complex subunit 1B [K05757]
* LAT (105806063): linker for activation of T-cells family member 1 [K07362]
* ACTR2 (105806142): actin-related protein 2 [K17260]
* PIK3CA (105806240): LOW QUALITY PROTEIN: phosphatidylinositol 4,5-bisphosphate 3-kinase catalytic subunit alpha isoform [K00922; EC 2.7.1.153]
* PLPP3 (105806336): lipid phosphate phosphohydrolase 3 [K01080; EC 3.1.3.4, 3.1.3.113, 3.1.3.114, 3.1.3.115]
* 105806406: low affinity immunoglobulin gamma Fc receptor III [K06463]
* FCGR2B (105806465): low affinity immunoglobulin gamma Fc region receptor II-b [K12560]
* FCGR2A (105806468): low affinity immunoglobulin gamma Fc region receptor II-a isoform X1 [K06472]
* ARPC5L (105806579): actin-related protein 2/3 complex subunit 5-like protein [K05754]
* ASAP2 (105806748): arf-GAP with SH3 domain, ANK repeat and PH domain-containing protein 2 isoform X1 [K12488]
* ARPC5 (105806786): actin-related protein 2/3 complex subunit 5 [K05754]
* PLD1 (105806976): phospholipase D1 isoform X1 [K01115; EC 3.1.4.4]
* NCF1 (105807046): neutrophil cytosol factor 1 [K08011]
* LIMK1 (105807094): LIM domain kinase 1 isoform X1 [K05743; EC 2.7.11.1]
* DNM2 (105807814): dynamin-2 isoform X1 [K23484; EC 3.6.5.5]
* PIP5K1B (105808062): phosphatidylinositol 4-phosphate 5-kinase type-1 beta isoform X1 [K00889; EC 2.7.1.68]
* MARCKSL1 (105808588): MARCKS-related protein [K13536]
* ARPC2 (105808793): actin-related protein 2/3 complex subunit 2 [K05758]
* MYO10 (105809018): unconventional myosin-X [K12559]
* SPHK2 (105809328): sphingosine kinase 2 [K04718; EC 2.7.1.91]
* PRKCG (105809569): protein kinase C gamma type [K19663; EC 2.7.11.13]
* MAPK1 (105810199): mitogen-activated protein kinase 1 [K04371; EC 2.7.11.24]
* AKT3 (105810397): RAC-gamma serine/threonine-protein kinase isoform X1 [K04456; EC 2.7.11.1]
* MAP2K1 (105810783): dual specificity mitogen-activated protein kinase kinase 1 [K04368; EC 2.7.12.2]
* PRKCB (105810946): protein kinase C beta type isoform X1 [K19662; EC 2.7.11.13]
* MARCKS (105811009): myristoylated alanine-rich C-kinase substrate [K12561]
* PLPP2 (105811303): lipid phosphate phosphohydrolase 2 isoform X1 [K01080; EC 3.1.3.4, 3.1.3.113, 3.1.3.114, 3.1.3.115]
* ASAP1 (105811316): arf-GAP with SH3 domain, ANK repeat and PH domain-containing protein 1 [K12488]
* INPPL1 (105811501): phosphatidylinositol 3,4,5-trisphosphate 5-phosphatase 2 [K15909; EC 3.1.3.86]
* PAK1 (105811507): serine/threonine-protein kinase PAK 1 isoform X1 [K04409; EC 2.7.11.1]
* WASF2 (105811709): wiskott-Aldrich syndrome protein family member 2 [K05748]
* 105811778: LOW QUALITY PROTEIN: actin-related protein 2/3 complex subunit 1A-like [K05757]
* VAV1 (105811845): proto-oncogene vav [K05730]
* PIP5K1C (105811876): phosphatidylinositol 4-phosphate 5-kinase type-1 gamma [K00889; EC 2.7.1.68]
* ARPC4 (105812383): actin-related protein 2/3 complex subunit 4 isoform X1 [K05755]
* AKT1 (105812606): RAC-alpha serine/threonine-protein kinase [K04456; EC 2.7.11.1]
* PLA2G4A (105813188): cytosolic phospholipase A2 isoform X1 [K16342; EC 3.1.1.4]
* PLCG2 (105813491): 1-phosphatidylinositol 4,5-bisphosphate phosphodiesterase gamma-2 [K05859; EC 3.1.4.11]
* RPS6KB1 (105813657): ribosomal protein S6 kinase beta-1 [K04688; EC 2.7.11.1]
* VAV3 (105813732): guanine nucleotide exchange factor VAV3 [K05730]
* PIK3R3 (105814042): phosphatidylinositol 3-kinase regulatory subunit gamma [K02649]
* PLA2G4B (105814232): cytosolic phospholipase A2 beta [K16342; EC 3.1.1.4]
* PLA2G4E (105814234): cytosolic phospholipase A2 epsilon [K16342; EC 3.1.1.4]
* PLA2G4D (105814235): cytosolic phospholipase A2 delta [K16342; EC 3.1.1.4]
* PLA2G4F (105814236): cytosolic phospholipase A2 zeta [K16342; EC 3.1.1.4]
* BIN1 (105814831): myc box-dependent-interacting protein 1 isoform X1 [K12562]
* PTPRC (105815308): receptor-type tyrosine-protein phosphatase C [K06478; EC 3.1.3.48]
* ACTR3 (105815379): actin-related protein 3 isoform X1 [K18584]
* CDC42 (105815695): cell division control protein 42 homolog isoform X1 [K04393]
* ASAP3 (105815706): arf-GAP with SH3 domain, ANK repeat and PH domain-containing protein 3 isoform X1 [K12488]
* GAB2 (105815778): GRB2-associated-binding protein 2 [K08091]
* WASF1 (105815926): wiskott-Aldrich syndrome protein family member 1 [K05753]
* PLCG1 (105816581): 1-phosphatidylinositol 4,5-bisphosphate phosphodiesterase gamma-1 isoform X1 [K01116; EC 3.1.4.11]
* WAS (105816786): wiskott-Aldrich syndrome protein [K05747]
* CRK (105817361): adapter molecule crk isoform X1 [K04438]
* VASP (105817680): vasodilator-stimulated phosphoprotein isoform X1 [K06274]
* SYK (105817784): tyrosine-protein kinase SYK [K05855; EC 2.7.10.2]
* PRKCE (105818012): protein kinase C epsilon type [K18050; EC 2.7.11.13]
* PIK3R2 (105818191): phosphatidylinositol 3-kinase regulatory subunit beta [K02649]
* 105818217: MARCKS-related protein [K13536]
* RAF1 (105819002): RAF proto-oncogene serine/threonine-protein kinase isoform X1 [K04366; EC 2.7.11.1]
* PLPP1 (105819121): lipid phosphate phosphohydrolase 1 isoform X1 [K01080; EC 3.1.3.4, 3.1.3.113, 3.1.3.114, 3.1.3.115]
* DOCK1 (105819174): dedicator of cytokinesis protein 1 [K13708]
* AMPH (105820062): amphiphysin isoform X1 [K12562]
* PRKCA (105820421): protein kinase C alpha type [K02677; EC 2.7.11.13]
* AKT2 (105820591): RAC-beta serine/threonine-protein kinase [K04456; EC 2.7.11.1]
* LIMK2 (105821289): LIM domain kinase 2 isoform X1 [K05744; EC 2.7.11.1]
* CFL2 (105821541): cofilin-2 [K05765]
* 105821655: actin-related protein 3B-like [K18584]
* 105821782: high affinity immunoglobulin gamma Fc receptor I [K06498]
* PIP5K1A (105821914): phosphatidylinositol 4-phosphate 5-kinase type-1 alpha isoform X1 [K00889; EC 2.7.1.68]
* INPP5D (105822348): phosphatidylinositol 3,4,5-trisphosphate 5-phosphatase 1 [K03084; EC 3.1.3.86]
* CRKL (105822386): crk-like protein [K04438]
* WASF3 (105822632): wiskott-Aldrich syndrome protein family member 3 [K06083]
* 105822769: immunoglobulin heavy chain [K06856]
* PLD2 (105822882): phospholipase D2 isoform X1 [K01115; EC 3.1.4.4]
* MAPK3 (105823104): mitogen-activated protein kinase 3 [K04371; EC 2.7.11.24]
* LYN (105824094): tyrosine-protein kinase Lyn isoform X1 [K05854; EC 2.7.10.2]
* SPHK1 (105824708): sphingosine kinase 1 [K04718; EC 2.7.1.91]
* PIK3CD (105824997): phosphatidylinositol 4,5-bisphosphate 3-kinase catalytic subunit delta isoform [K00922; EC 2.7.1.153]
* ARPC3 (105825613): actin-related protein 2/3 complex subunit 3 [K05756]
* ARF6 (105825892): ADP-ribosylation factor 6 [K07941]
* 105825941: immunoglobulin heavy chain [K06856]
* GSN (105826428): gelsolin isoform X1 [K05768]
* PIK3CB (105826540): phosphatidylinositol 4,5-bisphosphate 3-kinase catalytic subunit beta isoform [K00922; EC 2.7.1.153]
* PIK3R1 (105826612): phosphatidylinositol 3-kinase regulatory subunit alpha isoform X1 [K02649]
* 105826682: guanine nucleotide exchange factor VAV [K05730]
* CFL1 (105827353): cofilin-1 isoform X1 [K05765]
* RPS6KB2 (105827360): ribosomal protein S6 kinase beta-2 [K04688; EC 2.7.11.1]

## Compounds on the reference map, across all species
Calcium cation; Diacylglycerol; Arachidonate; Phosphatidate; D-myo-Inositol 1,4,5-trisphosphate; 1-Phosphatidyl-D-myo-inositol 4,5-bisphosphate; Phosphatidylinositol-3,4,5-trisphosphate; Sphingosine 1-phosphate

## Related pathways
* Calcium signaling pathway; Lysosome; Endocytosis; Regulation of actin cytoskeleton
